Chromatin organisation > histone chaperone activities > histone chaperone (NASP)
Miscanthus sinensis, MapMan bin assignment (PLAZA 5.0)

Identifier: 12.2.5
Parent bin: Chromatin organisation > histone chaperone activities

Genes assigned to this bin (2):
- Misin04G023900
- MisinT195400
